L-threonine biosynthesis in Gimesia chilikensis

Class: Amino-acid biosynthesis. Proteins placed by automatic annotation (unreviewed entries).

Sub-pathway: L-threonine from L-aspartate
Step 1 of 5: aspartate kinase (EC 2.7.2.4). Genes: yclM (HG66A1_17720, A0A517PKV3), lysC (HG66A1_25110, A0A517PMX2)
  L-aspartate + ATP = 4-phospho-L-aspartate + ADP [RHEA:23776]
Step 2 of 5: aspartate-semialdehyde dehydrogenase (EC 1.2.1.11). Genes: asd (HG66A1_23310, A0A517WBN4)
  L-aspartate 4-semialdehyde + phosphate + NADP(+) = 4-phospho-L-aspartate + NADPH + H(+) [RHEA:24284]
Step 3 of 5: homoserine dehydrogenase (EC 1.1.1.3). Genes: hom (HG66A1_04260, A0A517PH28)
  L-homoserine + NADP(+) = L-aspartate 4-semialdehyde + NADPH + H(+) [RHEA:15761]
Step 5 of 5: threonine synthase (EC 4.2.3.1). Genes: thrC_3 (HG66A1_60660, A0A517PY20)
  O-phospho-L-homoserine + H2O = L-threonine + phosphate [RHEA:10840]
